A KEGG organism pathway
Organism: Dickeya lacustris (Prokaryotes > Bacteria > Enterobacteria > Dickeya)
Projected from a reference pathway through KEGG orthologs, so not all of it need apply to this organism.

## Genes
O1Q98_09085: 5-formyltetrahydrofolate cyclo-ligase [K01934; EC 6.3.3.2]
folA (O1Q98_14440): type 3 dihydrofolate reductase [K00287; EC 1.5.1.3]
O1Q98_06575: serine hydroxymethyltransferase [K00600; EC 2.1.2.1]
thyA (O1Q98_16605): thymidylate synthase [K00560; EC 2.1.1.45]

This pathway is Folate transport and metabolism - Dickeya lacustris.
KEGG pathway dlc04981
Class: Organismal Systems > Digestive system
